A KEGG organism pathway
Organism: Corvus cornix (hooded crow) (Eukaryotes > Animals > Birds > Passeriformes)
The steps and any description are KEGG's general ones. This genome's genes are matched to them by orthology.

[Genes]
SRP54 (104684744): signal recognition particle 54 kDa protein [K03106; EC 3.6.5.4]
SEC61A1 (104683473): LOW QUALITY PROTEIN: protein transport protein Sec61 subunit alpha [K10956]
SEC61A2 (104694503): protein transport protein Sec61 subunit alpha isoform X2 [K10956]
SEC61B (104685816): protein transport protein Sec61 subunit beta [K09481]
SEC61G (104688920): protein transport protein Sec61 subunit gamma [K07342]
SEC62 (104688049): translocation protein SEC62 [K12275]
SEC63 (104694137): translocation protein SEC63 homolog [K09540]
HSPA5 (104688520): endoplasmic reticulum chaperone BiP [K09490; EC 5.6.1.10]
SRP9 (104685709): signal recognition particle 9 kDa protein [K03109]
SRP14 (104688352): signal recognition particle 14 kDa protein [K03104]
SRP72 (104697305): signal recognition particle subunit SRP72 [K03108]
SRP68 (104694331): signal recognition particle subunit SRP68 [K03107]
SRP19 (104684174): signal recognition particle 19 kDa protein [K03105]
SRPRA (104692145): signal recognition particle receptor subunit alpha [K13431]
GET3 (120412259): LOW QUALITY PROTEIN: ATPase GET3 [K01551; EC 7.3.2.7, 7.3.-.-]
GET4 (104684834): Golgi to ER traffic protein 4 homolog [K23387]
SGTA (104697021): small glutamine-rich tetratricopeptide repeat-containing protein alpha isoform X1 [K16365]
GET1 (104696780): guided entry of tail-anchored proteins factor 1 [K22384]
TMEM208 (104691879): transmembrane protein 208 [K27164]
SPCS1 (104683438): signal peptidase complex subunit 1 [K12946; EC 3.4.-.-]
SPCS2 (104698112): signal peptidase complex subunit 2 [K12947; EC 3.4.-.-]
SPCS3 (104690850): signal peptidase complex subunit 3 [K12948; EC 3.4.-.-]
SEC11A (104697491): signal peptidase complex catalytic subunit SEC11A [K13280; EC 3.4.21.89]
SEC11C (104698608): signal peptidase complex catalytic subunit SEC11C isoform X1 [K13280; EC 3.4.21.89]
IMMP2L (104698310): mitochondrial inner membrane protease subunit 2 isoform X1 [K09648; EC 3.4.21.-]

The pathway described above: Protein export - Corvus cornix (hooded crow)
KEGG pathway ccw03060
Class: Genetic Information Processing > Folding, sorting and degradation
